Organism: Chondromyces crocatus. Proteins placed by automatic annotation (unreviewed entries).

Sub-pathway: S-adenosyl-L-methionine from L-methionine
Step 1 of 1: methionine adenosyltransferase (EC 2.5.1.6). Genes: metK (CMC5_076810, A0A0K1ERK3)
  L-methionine + ATP + H2O = S-adenosyl-L-methionine + phosphate + diphosphate [RHEA:21080]

Pathway: S-adenosyl-L-methionine biosynthesis (amino-acid biosynthesis) in Chondromyces crocatus.
